Pathway: O-Antigen nucleotide sugar biosynthesis - Xylanimonas allomyrinae
KEGG pathway xyl00541
Organism: Xylanimonas allomyrinae (Prokaryotes > Bacteria > Actinomycetota > Xylanimonas)
The steps and any description are KEGG's general ones. This genome's genes are matched to them by orthology.
Only part of this genome's gene assignments is listed here.
Class: Metabolism > Glycan biosynthesis and metabolism

## dTDP-L-Rha biosynthesis, Glc-1P => dTDP-L-Rha (module M00793, complete in this genome)
1) D-Glucose 1-phosphate => dTDP-glucose. dTTP + D-Glucose 1-phosphate <=> Diphosphate + dTDP-glucose (R02328, EC 2.7.7.24). Catalysed by glucose-1-phosphate thymidylyltransferase: rfbA (ET495_09035).
2) dTDP-glucose => dTDP-4-oxo-6-deoxy-D-glucose. dTDP-glucose <=> dTDP-4-oxo-6-deoxy-D-glucose + H2O (R06513, EC 4.2.1.46). Catalysed by dTDP-glucose 4,6-dehydratase: rfbB (ET495_09265).
3) dTDP-4-oxo-6-deoxy-D-glucose <=> dTDP-4-dehydro-beta-L-rhamnose (R06514, EC 5.1.3.13). Catalysed by dTDP-4-dehydrorhamnose 3,5-epimerase: ET495_09045.
4) dTDP-4-dehydro-beta-L-rhamnose => dTDP-L-rhamnose. dTDP-L-rhamnose + NADP+ <=> dTDP-4-dehydro-beta-L-rhamnose + NADPH + H+ (R02777, EC 1.1.1.133). Catalysed by dTDP-4-dehydrorhamnose reductase: rfbD (ET495_09040).

## GDP-D-Rha4N biosynthesis, Fru-6P => GDP-D-Rha4N (module M01006, complete in this genome)
1) D-Fructose 6-phosphate => D-Mannose 6-phosphate. D-Mannose 6-phosphate <=> D-Fructose 6-phosphate (R00772, EC 5.3.1.8). Catalysed by mannose-6-phosphate isomerase: manA (ET495_08955).
2) D-Mannose 6-phosphate <=> D-Mannose 1-phosphate (R01818, EC 5.4.2.8). Catalysed by phosphomannomutase: ET495_08950.
3) D-Mannose 1-phosphate <=> GDP-mannose. GTP + D-Mannose 1-phosphate <=> Diphosphate + GDP-mannose (R00885, EC 2.7.7.13). Catalysed by mannose-1-phosphate guanylyltransferase: ET495_00625, ET495_09050.
4) GDP-mannose => GDP-4-dehydro-6-deoxy-D-mannose. GDP-mannose <=> GDP-4-dehydro-6-deoxy-D-mannose + H2O (R00888, EC 4.2.1.47). Catalysed by GDPmannose 4,6-dehydratase: ET495_09115, ET495_09120.
5) GDP-4-dehydro-6-deoxy-D-mannose => GDP-4-amino-4,6-dideoxy-alpha-D-mannose. GDP-4-amino-4,6-dideoxy-alpha-D-mannose + 2-Oxoglutarate <=> GDP-4-dehydro-6-deoxy-D-mannose + L-Glutamate (R10460, EC 2.6.1.102). Catalysed by perosamine synthetase: ET495_09130, ET495_09170.

## UDP-ManNAcA biosynthesis, UDP-GlcNAc => UDP-ManNAcA (module M01014, complete in this genome)
1) UDP-N-acetyl-alpha-D-glucosamine <=> UDP-N-acetyl-D-mannosamine (R00420, EC 5.1.3.14). Catalysed by UDP-N-acetylglucosamine 2-epimerase (non-hydrolysing): ET495_10505.
2) UDP-N-acetyl-D-mannosamine => UDP-N-acetyl-D-mannosaminouronate. UDP-N-acetyl-D-mannosamine + 2 NAD+ + H2O <=> UDP-N-acetyl-D-mannosaminouronate + 2 NADH + 2 H+ (R03317, EC 1.1.1.336). Catalysed by UDP-N-acetyl-D-mannosaminuronic acid dehydrogenase: ET495_10555.

## Further reactions
  UDP-glucose => UDP-glucuronate. UDP-glucose + H2O + 2 NAD+ <=> UDP-glucuronate + 2 NADH + 2 H+ (R00286, EC 1.1.1.22). Catalysed by UDPglucose 6-dehydrogenase: ET495_10450.
  D-Glucose 1-phosphate <=> UDP-glucose. UTP + D-Glucose 1-phosphate <=> Diphosphate + UDP-glucose (R00289, EC 2.7.7.9). Catalysed by UTP--glucose-1-phosphate uridylyltransferase: ET495_04555, ET495_16670.
  N-Acetyl-alpha-D-glucosamine 1-phosphate => UDP-N-acetyl-alpha-D-glucosamine. UTP + N-Acetyl-alpha-D-glucosamine 1-phosphate <=> Diphosphate + UDP-N-acetyl-alpha-D-glucosamine (R00416, EC 2.7.7.23). Catalysed by bifunctional UDP-N-acetylglucosamine pyrophosphorylase / glucosamine-1-phosphate N-acetyltransferase: glmU (ET495_00025).

## Modules complete in this genome
  dTDP-L-Rha biosynthesis, Glc-1P => dTDP-L-Rha (M00793)
  GDP-D-Rha4N biosynthesis, Fru-6P => GDP-D-Rha4N (M01006)
  UDP-ManNAcA biosynthesis, UDP-GlcNAc => UDP-ManNAcA (M01014)
